A KEGG organism pathway
Organism: Nostoc cf. commune (Prokaryotes > Bacteria > Cyanobacteriota > Nostoc)
Derived from the reference map by orthology, which does not show that the pathway is active here.
Only part of this genome's gene assignments is listed here.

Reaction sequence 1 (genes listed for only part of it)
Step 1: Sulfur-carrier protein => Adenylyl-[sulfur-carrier protein]. Reaction R07459.
Step 2: Adenylyl-[sulfur-carrier protein] => Thiocarboxy-[sulfur-carrier protein]. Reaction R07461.
Step 3: New starting compound: L-Tyrosine => Iminoglycine. Reaction R10246.
Step 4: 1-Deoxy-D-xylulose 5-phosphate + Iminoglycine + Thiocarboxy-[sulfur-carrier protein] => 2-[(2R,5Z)-2-Carboxy-4-methylthiazol-5(2H)-ylidene]ethyl phosphate. 1-Deoxy-D-xylulose 5-phosphate + Iminoglycine + Thiocarboxy-[sulfur-carrier protein] <=> 2-[(2R,5Z)-2-Carboxy-4-methylthiazol-5(2H)-ylidene]ethyl phosphate + Sulfur-carrier protein + 2 H2O (R10247, EC 2.8.1.10). Catalysed by thiazole synthase: ANSO36C_56130.
Step 5: 2-[(2R,5Z)-2-Carboxy-4-methylthiazol-5(2H)-ylidene]ethyl phosphate => 2-(2-Carboxy-4-methylthiazol-5-yl)ethyl phosphate. Reaction R09977.
Step 6: New starting compound: Aminoimidazole ribotide => 4-Amino-2-methyl-5-(phosphooxymethyl)pyrimidine. Aminoimidazole ribotide + S-Adenosyl-L-methionine <=> 4-Amino-2-methyl-5-(phosphooxymethyl)pyrimidine + 5'-Deoxyadenosine + L-Methionine + Formate + CO (R03472, EC 4.1.99.17). Catalysed by phosphomethylpyrimidine synthase: thiC (ANSO36C_34740).
Step 7: 4-Amino-2-methyl-5-(phosphooxymethyl)pyrimidine => 4-Amino-5-hydroxymethyl-2-methylpyrimidine diphosphate. ATP + 4-Amino-2-methyl-5-(phosphooxymethyl)pyrimidine <=> ADP + 4-Amino-5-hydroxymethyl-2-methylpyrimidine diphosphate (R04509, EC 2.7.4.7). Catalysed by hydroxymethylpyrimidine/phosphomethylpyrimidine kinase: ANSO36C_22340.
Step 8: 4-Amino-5-hydroxymethyl-2-methylpyrimidine diphosphate + 2-(2-Carboxy-4-methylthiazol-5-yl)ethyl phosphate => Thiamin monophosphate. 4-Amino-5-hydroxymethyl-2-methylpyrimidine diphosphate + 2-(2-Carboxy-4-methylthiazol-5-yl)ethyl phosphate <=> Thiamin monophosphate + Diphosphate + CO2 (R10712, EC 2.5.1.3). Catalysed by thiamine-phosphate pyrophosphorylase: thiE (ANSO36C_16950).
Step 9: Thiamin monophosphate => Thiamin diphosphate. ATP + Thiamin monophosphate <=> ADP + Thiamin diphosphate (R00617, EC 2.7.4.16). Catalysed by thiamine-monophosphate kinase: thiL (ANSO36C_23100).

Reaction sequence 2 (genes listed for only part of it)
Step 1: 5-(2-Hydroxyethyl)-4-methylthiazole => 4-Methyl-5-(2-phosphooxyethyl)thiazole. Reaction R04448.
Step 2: New starting compound: 4-Amino-5-hydroxymethyl-2-methylpyrimidine => 4-Amino-2-methyl-5-(phosphooxymethyl)pyrimidine. ATP + 4-Amino-5-hydroxymethyl-2-methylpyrimidine <=> ADP + 4-Amino-2-methyl-5-(phosphooxymethyl)pyrimidine (R03471, EC 2.7.1.49). Catalysed by hydroxymethylpyrimidine/phosphomethylpyrimidine kinase: ANSO36C_22340.
Step 3: 4-Amino-2-methyl-5-(phosphooxymethyl)pyrimidine => 4-Amino-5-hydroxymethyl-2-methylpyrimidine diphosphate. Reaction R04509 (ANSO36C_22340), as in step 7 of reaction sequence 1.
Step 4: 4-Amino-5-hydroxymethyl-2-methylpyrimidine diphosphate + 4-Methyl-5-(2-phosphooxyethyl)thiazole => Thiamin monophosphate. 4-Amino-5-hydroxymethyl-2-methylpyrimidine diphosphate + 4-Methyl-5-(2-phosphooxyethyl)thiazole <=> Diphosphate + Thiamin monophosphate (R03223, EC 2.5.1.3). Catalysed by thiamine-phosphate pyrophosphorylase: thiE.

Further reactions
- Thiamin monophosphate => Thiamine. Thiamin monophosphate + H2O <=> Thiamine + Orthophosphate (R02135, EC 3.1.3.100). Catalysed by ribosome biogenesis GTPase / thiamine phosphate phosphatase: rsgA (ANSO36C_15660).
- Thiamin diphosphate => Thiamin monophosphate. Thiamin diphosphate + H2O <=> Thiamin monophosphate + Orthophosphate (R00615, EC 3.6.1.-). Catalysed by ribosome biogenesis GTPase / thiamine phosphate phosphatase: rsgA.
- Thiamin diphosphate => Thiamin triphosphate. Thiamin diphosphate + ADP <=> Thiamin triphosphate + AMP (R11319, EC 2.7.4.3). Catalysed by adenylate kinase: adk_1 (ANSO36C_14920), adk_2 (ANSO36C_36460).
- Thiamine => 4-Amino-5-hydroxymethyl-2-methylpyrimidine + 5-(2-Hydroxyethyl)-4-methylthiazole. Thiamine + H2O <=> 4-Amino-5-hydroxymethyl-2-methylpyrimidine + 5-(2-Hydroxyethyl)-4-methylthiazole + H+ (R02133, EC 3.5.99.2). Catalysed by thiaminase (transcriptional activator TenA): ANSO36C_45140.
- 4-Amino-5-aminomethyl-2-methylpyrimidine => 4-Amino-5-hydroxymethyl-2-methylpyrimidine. 4-Amino-5-aminomethyl-2-methylpyrimidine + H2O <=> 4-Amino-5-hydroxymethyl-2-methylpyrimidine + Ammonia (R09993, EC 3.5.99.2). Catalysed by thiaminase (transcriptional activator TenA): ANSO36C_45140.
- D-Glyceraldehyde 3-phosphate + Pyruvate => 1-Deoxy-D-xylulose 5-phosphate. Pyruvate + D-Glyceraldehyde 3-phosphate <=> 1-Deoxy-D-xylulose 5-phosphate + CO2 (R05636, EC 2.2.1.7). Catalysed by 1-deoxy-D-xylulose-5-phosphate synthase: dxs (ANSO36C_05290).
- [Enzyme]-cysteine + L-Cysteine => [Enzyme]-S-sulfanylcysteine. [Enzyme]-cysteine + L-Cysteine <=> [Enzyme]-S-sulfanylcysteine + L-Alanine (R07460, EC 2.8.1.7). Catalysed by cysteine desulfurase: nifS_2 (ANSO36C_43840).

The pathway described above: Thiamine metabolism - Nostoc cf. commune
KEGG pathway ncf00730
Class: Metabolism > Metabolism of cofactors and vitamins
